One subsystem of EMBL GEMs Bacillus psychrosaccharolyticus ATCC 23296, a genome-scale metabolic model of Bacillus psychrosaccharolyticus ATCC 23296: 6 reactions and 2 genes.
The model file names no subsystems; reactions are grouped by the subsystem or pathway that their identifiers have in BiGG, VMH, KEGG or MetaCyc, so a group may be only a fragment of its pathway.

reaction | equation | compartment | EC | gene rule | PMID
Benzyl alcohol dehydrogenase | NAD+ + Benzyl alcohol <=> H+ + NADH + Benzaldehyde | cytosol | 1.1.1.90 | - | -
Benzaldehyde dehydrogenase | H2O + NAD+ + Benzaldehyde => 2 H+ + NADH + Benzoate | cytosol | 1.2.1.29 | WP_040373760.1 | -
Succinyl:benzoate CoA transferase | 4 H+ + Succinyl-CoA + Benzoate <=> Succinate + Benzoyl-CoA | cytosol | - | WP_081704738.1 | -
Succinyl:4-hydroxybenzoate CoA transferase | 4-Hydroxybenzoate + Succinyl-CoA <=> Succinate + 4 hydroxybenoyl CoA | cytosol | - | WP_081704738.1 | -
4-hydroxybenzoylCoA reducatse | 6 H+ + 4 hydroxybenoyl CoA + Ferredoxin (reduced form 4:2) => H2O + Benzoyl-CoA + Ferredoxin (oxidized form 4:2) | cytosol | - | - | -
VNDH 2 | H2O + NAD+ + 4-Hydroxybenzaldehyde => 4-Hydroxybenzoate + 2 H+ + NADH | cytosol | 1.2.1.64 | WP_040373760.1 | -

Subsystem: Aromatic Compound degradation